Organism: Zostera marina
Source: MapMan bin assignment (PLAZA 5.0)

Genes assigned to this bin (1):
- Zosma06g18940

MapMan bin: Phytohormone action > abscisic acid > biosynthesis > xanthoxin oxidase molybdopterin sulfurase (ABA3)
Identifier: 11.1.1.6
Parent bin: Phytohormone action > abscisic acid > biosynthesis
